Organism: Mus musculus (translated from human by orthology)

Regulation collected from pathway and interaction resources:
1. Atr acts on [this gene product] [SPIKE; PMID 17478428]
2. Signalling regulators without a cited paper, each acts on [this gene product]: Cdk2 [HPRD, PhosphoSite, iPTMnet, phosphoELM]
3. Foxp3 (Forkhead box protein P3) regulates transcription of [this gene product] [HTRIdb; PMID 20554955]
4. Tbx5 (T-box transcription factor TBX5) represses transcription of [this gene product] [SIGNOR; PMID 20802524]
5. Phosphorylation at Ser435 by Cdk2 [HPRD, PhosphoSite, phosphoELM]
6. Phosphorylation at Thr438 by Cdk2 [PhosphoSite, phosphoELM]
7. Phosphorylation at Thr439 by Cdk2 [PhosphoSite]
8. Phosphorylation at Ser440 by Cdk2 [PhosphoSite]
9. Binding partners, no direction known: Appl1 [Cui2007, HPRD, NetPath, Wang; PMID 15016378]; Appl2 [CancerCellMap, Cui2007, HPRD, NetPath, Wang; PMID 15016378]; Bcl11b [HINT, InnateDB; PMID 16091750, 33961781]; Chd4 [HINT, IntAct; PMID 20693977, 28977666]; Esr1 [HINT, SPIKE; PMID 16645043, 18451880]; Hdac1 [HINT, IntAct; PMID 17956988, 18451879, 19703393, 20127688, 21258344, 23752268, 26496610, 28179136, 33961781, 35271311]; Mbd3 [HINT, HPRD, Lit-BM-17, SPIKE; PMID 10444591, 12124384, 19703393, 25123934, 11297506]; Rbbp4 [HINT, HPRD; PMID 19703393, 28179136, 33961781, 35271311, 14645126]; Rbbp7 [HINT, HPRD, IntAct; PMID 19703393, 20714342, 28179136, 33961781, 14645126]; Spen [HPRD, SPIKE; PMID 11331609, 16713569]

Target: Mta2
Identifier: Q9R190
Protein name: Metastasis-associated protein MTA2